MapMan bin: DNA damage response > DNA damage sensing and signalling > DNA damage checkpoint activation > 9-1-1 DNA damage sensor complex > component RAD1-LIKE
Species: Micromonas commoda
Database: MapMan bin assignment (PLAZA 5.0)
Identifier: 14.1.3.2.2
Parent bin: DNA damage response > DNA damage sensing and signalling > DNA damage checkpoint activation > 9-1-1 DNA damage sensor complex

Genes assigned to this bin (1):
- MCO03G144
